Fatty acid beta-oxidation in Helopsaltes ochotensis

Class: Lipid metabolism. Proteins placed by automatic annotation (unreviewed entries).

Member: carnitine O-palmitoyltransferase (EC 2.3.1.21). Genes: Cpt1a (LOCOCH_R14685, A0A7L1RRG4)
  (R)-carnitine + hexadecanoyl-CoA = O-hexadecanoyl-(R)-carnitine + CoA [RHEA:12661]
Member: carnitine O-palmitoyltransferase (EC 2.3.1.21); carnitine O-octanoyltransferase (EC 2.3.1.137). Genes: Cpt2 (LOCOCH_R06326, A0A7L1RIN7)
  (R)-carnitine + hexadecanoyl-CoA = O-hexadecanoyl-(R)-carnitine + CoA [RHEA:12661]
  octanoyl-CoA + (R)-carnitine = O-octanoyl-(R)-carnitine + CoA [RHEA:17177]
  4,8-dimethylnonanoyl-CoA + (R)-carnitine = O-4,8-dimethylnonanoyl-(R)-carnitine + CoA [RHEA:44860]
  (R)-carnitine + (9Z)-octadecenoyl-CoA = O-(9Z)-octadecenoyl-(R)-carnitine + CoA [RHEA:44856]
  eicosanoyl-CoA + (R)-carnitine = O-eicosanoyl-(R)-carnitine + CoA [RHEA:44844]
  tetradecanoyl-CoA + (R)-carnitine = O-tetradecanoyl-(R)-carnitine + CoA [RHEA:44832]
  (9Z)-tetradecenoyl-CoA + (R)-carnitine = O-(9Z)-tetradecenoyl-(R)-carnitine + CoA [RHEA:44848]
  (5Z)-tetradecenoyl-CoA + (R)-carnitine = O-(5Z)-tetradecenoyl-(R)-carnitine + CoA [RHEA:44852]
  decanoyl-CoA + (R)-carnitine = O-decanoyl-(R)-carnitine + CoA [RHEA:44828]
  (R)-carnitine + octadecanoyl-CoA = O-octadecanoyl-(R)-carnitine + CoA [RHEA:44840]
  dodecanoyl-CoA + (R)-carnitine = O-dodecanoyl-R-carnitine + CoA [RHEA:40279]
Member: enoyl-CoA hydratase (EC 4.2.1.17); long-chain-3-hydroxyacyl-CoA dehydrogenase (EC 1.1.1.211). Genes: Hadha (LOCOCH_R02899, A0A7L1S9Y3)
  a (3S)-3-hydroxyacyl-CoA = a (2E)-enoyl-CoA + H2O [RHEA:16105]
  a 4-saturated-(3S)-3-hydroxyacyl-CoA = a (3E)-enoyl-CoA + H2O [RHEA:20724]
  (3S)-hydroxyhexadecanoyl-CoA + NAD(+) = 3-oxohexadecanoyl-CoA + NADH + H(+) [RHEA:31159]
  (3S)-hydroxydecanoyl-CoA + NAD(+) = 3-oxodecanoyl-CoA + NADH + H(+) [RHEA:31187]
  (3S)-hydroxyoctanoyl-CoA + NAD(+) = 3-oxooctanoyl-CoA + NADH + H(+) [RHEA:31195]
  (3S)-hydroxyhexadecanoyl-CoA = (2E)-hexadecenoyl-CoA + H2O [RHEA:31163]
  (3S)-3-hydroxydodecanoyl-CoA = (2E)-dodecenoyl-CoA + H2O [RHEA:31075]
  (3S)-hydroxyoctanoyl-CoA = (2E)-octenoyl-CoA + H2O [RHEA:31199]
  (3S)-hydroxytetradecanoyl-CoA + NAD(+) = 3-oxotetradecanoyl-CoA + NADH + H(+) [RHEA:31167]
  (3S)-3-hydroxydodecanoyl-CoA + NAD(+) = 3-oxododecanoyl-CoA + NADH + H(+) [RHEA:31179]
  1'-[1,2-di-(9Z,12Z-octadecadienoyl)-sn-glycero-3-phospho]-3'-[1-(9Z,12Z-octadecadienoyl)-sn-glycero-3-phospho]-glycerol + hexadecanoyl-CoA = 1'-[1,2-di-(9Z,12Z-octadecadienoyl)-sn-glycero-3-phospho]-3'-[1-(9Z,12Z-octadecadienoyl)-2-hexadecanoyl-sn-glycero-3-phospho]-glycerol + CoA [RHEA:43680]
  1'-[1,2-di-(9Z,12Z-octadecadienoyl)-sn-glycero-3-phospho]-3'-[1-(9Z,12Z-octadecadienoyl)-sn-glycero-3-phospho]-glycerol + (9Z,12Z)-octadecadienoyl-CoA = 1',3'-bis-[1,2-di-(9Z,12Z-octadecadienoyl)-sn-glycero-3-phospho]-glycerol + CoA [RHEA:43672]
  1'-[1,2-di-(9Z,12Z-octadecadienoyl)-sn-glycero-3-phospho]-3'-[1-(9Z,12Z-octadecadienoyl)-sn-glycero-3-phospho]-glycerol + (9Z)-octadecenoyl-CoA = 1'-[1,2-di-(9Z,12Z-octadecadienoyl)-sn-glycero-3-phospho]-3'-[1-(9Z,12Z-octadecadienoyl)-2-(9Z-octadecenoyl)-sn-glycero-3-phospho]-glycerol + CoA [RHEA:43676]
  a long-chain (3S)-3-hydroxy fatty acyl-CoA + NAD(+) = a long-chain 3-oxo-fatty acyl-CoA + NADH + H(+) [RHEA:52656]
Member: carnitine O-octanoyltransferase (EC 2.3.1.137). Genes: Crot (LOCOCH_R02486, A0A7L1RUK3)
  octanoyl-CoA + (R)-carnitine = O-octanoyl-(R)-carnitine + CoA [RHEA:17177]
  4,8-dimethylnonanoyl-CoA + (R)-carnitine = O-4,8-dimethylnonanoyl-(R)-carnitine + CoA [RHEA:44860]
Other members. Genes: Hsd17b4 (LOCOCH_R10109, A0A7L1S0U0)
